# Protein translocation > endoplasmic reticulum > GET post-translational insertion system

Organism: Triticum aestivum
Source: MapMan bin assignment (PLAZA 5.0)

Protein translocation > endoplasmic reticulum > GET post-translational insertion system > component GET3 (3):
- LOC123122236 (ATPase GET3A)
- LOC123112759 (ATPase GET3A)
- LOC123104460 (ATPase GET3A)

Protein translocation > endoplasmic reticulum > GET post-translational insertion system > component GET1 (3):
- LOC123149801 (protein GET1)
- LOC123166343 (protein GET1)
- LOC123159012 (protein GET1)

Protein translocation > endoplasmic reticulum > GET post-translational insertion system > GET4-GET5 scaffold subcomplex (6):
- LOC123055385 (small glutamine-rich tetratricopeptide repeat-containing protein)
- LOC123191199 (small glutamine-rich tetratricopeptide repeat-containing protein)
- LOC123068839 (protein GET4)
- LOC123060321 (protein GET4)
- LOC123047575 (small glutamine-rich tetratricopeptide repeat-containing protein)
- LOC123077334 (protein GET4)

Identifier: 23.3.2
Parent bin: Protein translocation > endoplasmic reticulum
Child terms with annotated genes: Protein translocation > endoplasmic reticulum > GET post-translational insertion system > component GET3 (3); Protein translocation > endoplasmic reticulum > GET post-translational insertion system > component GET1 (3); Protein translocation > endoplasmic reticulum > GET post-translational insertion system > GET4-GET5 scaffold subcomplex (6)
